Pathway: Butanoate metabolism - Pseudomonas sp. StFLB209
KEGG pathway pses00650
Organism: Pseudomonas sp. StFLB209 (Prokaryotes > Bacteria > other Gammaproteobacteria > Pseudomonas)
Derived from the reference map by orthology, which does not show that the pathway is active here.
Class: Metabolism > Carbohydrate metabolism

Reactions
  Acetyl-CoA <=> Acetoacetyl-CoA. 2 Acetyl-CoA <=> CoA + Acetoacetyl-CoA (R00238, EC 2.3.1.9). Catalysed by acetyl-CoA C-acetyltransferase: PSCI_1095, PSCI_1266, PSCI_1560, PSCI_4285.
  (S)-3-Hydroxy-3-methylglutaryl-CoA => Acetoacetate + Acetyl-CoA. (S)-3-Hydroxy-3-methylglutaryl-CoA <=> Acetyl-CoA + Acetoacetate (R01360, EC 4.1.3.4). Catalysed by hydroxymethylglutaryl-CoA lyase: PSCI_1259.
  4-Aminobutanoate <=> Succinate semialdehyde. 4-Aminobutanoate + 2-Oxoglutarate <=> Succinate semialdehyde + L-Glutamate (R01648, EC 2.6.1.19). Catalysed by 5-aminovalerate/4-aminobutyrate aminotransferase: gabT (PSCI_1953).
  Succinate semialdehyde => Succinate. Succinate semialdehyde + NAD+ + H2O <=> Succinate + NADH + H+ (R00713, EC 1.2.1.16, 1.2.1.24). Catalysed by succinate-semialdehyde dehydrogenase / glutarate-semialdehyde dehydrogenase: gabD (PSCI_1952), PSCI_3974; succinate-semialdehyde dehydrogenase: PSCI_5021.
  Succinate semialdehyde => Succinate. Succinate semialdehyde + NADP+ + H2O <=> Succinate + NADPH + H+ (R00714, EC 1.2.1.16, 1.2.1.79). Catalysed by succinate-semialdehyde dehydrogenase / glutarate-semialdehyde dehydrogenase: gabD, PSCI_3974; succinate-semialdehyde dehydrogenase: PSCI_5021.
  Acetoacetate <=> Acetoacetyl-CoA. Succinyl-CoA + Acetoacetate <=> Succinate + Acetoacetyl-CoA (R00410, EC 2.8.3.5). Catalysed by 3-oxoacid CoA-transferase subunit A: PSCI_5466; 3-oxoacid CoA-transferase subunit B: PSCI_5467.
  Succinate <=> Fumarate. Quinone + Succinate <=> Hydroquinone + Fumarate (R02164, EC 1.3.5.1). Catalysed by succinate dehydrogenase flavoprotein subunit: sdhA (PSCI_3835); succinate dehydrogenase iron-sulfur subunit: sdhB (PSCI_3836); succinate dehydrogenase cytochrome b subunit: PSCI_3833; succinate dehydrogenase membrane anchor subunit: PSCI_3834.
  (R)-Malate <=> Pyruvate. (R)-Malate + NAD+ <=> Pyruvate + CO2 + NADH + H+ (R00215, EC 1.1.1.83). Catalysed by tartrate dehydrogenase/decarboxylase / D-malate dehydrogenase: PSCI_3340, PSCI_4907.
  Pyruvate => (S)-2-Acetolactate. (S)-2-Acetolactate + CO2 <=> 2 Pyruvate (R00226, EC 2.2.1.6). Catalysed by acetolactate synthase I/II/III large subunit: PSCI_0905, PSCI_0961, PSCI_0446; acetolactate synthase I/III small subunit: ilvH (PSCI_0960).
  Diacetyl => (S)-Acetoin. Diacetyl + NADH + H+ <=> (S)-Acetoin + NAD+ (R09078, EC 1.1.1.304). Catalysed by meso-butanediol dehydrogenase / (S,S)-butanediol dehydrogenase / diacetyl reductase: ucpA (PSCI_3351).
  (S)-Acetoin <=> (S,S)-Butane-2,3-diol. (S,S)-Butane-2,3-diol + NAD+ <=> (S)-Acetoin + NADH + H+ (R03707, EC 1.1.1.76). Catalysed by meso-butanediol dehydrogenase / (S,S)-butanediol dehydrogenase / diacetyl reductase: ucpA.
  Butanal => Butanoyl-CoA. Butanal + CoA + NAD+ <=> Butanoyl-CoA + NADH + H+ (R01172, EC 1.2.1.10). Catalysed by acetaldehyde dehydrogenase: xylQ (PSCI_2057).
  Crotonoyl-CoA <=> (S)-3-Hydroxybutanoyl-CoA. (S)-3-Hydroxybutanoyl-CoA <=> Crotonoyl-CoA + H2O (R03026, EC 4.2.1.17). Catalysed by enoyl-CoA hydratase: PSCI_3561, PSCI_4286; 3-hydroxyacyl-CoA dehydrogenase / enoyl-CoA hydratase / 3-hydroxybutyryl-CoA epimerase / enoyl-CoA isomerase: fadB (PSCI_5482).
  (S)-3-Hydroxybutanoyl-CoA <=> Acetoacetyl-CoA. (S)-3-Hydroxybutanoyl-CoA + NAD+ <=> Acetoacetyl-CoA + NADH + H+ (R01975, EC 1.1.1.35). Catalysed by 3-hydroxyacyl-CoA dehydrogenase / enoyl-CoA hydratase / 3-hydroxybutyryl-CoA epimerase / enoyl-CoA isomerase: fadB.
  (S)-3-Hydroxybutanoyl-CoA <=> Acetoacetyl-CoA. (S)-3-Hydroxybutanoyl-CoA + NADP+ <=> Acetoacetyl-CoA + NADPH + H+ (R01976, EC 1.1.1.157). Catalysed by 3-hydroxybutyryl-CoA dehydrogenase: PSCI_3559.
  (S)-3-Hydroxybutanoyl-CoA <=> (R)-3-Hydroxybutanoyl-CoA (R03276, EC 5.1.2.3). Catalysed by 3-hydroxyacyl-CoA dehydrogenase / enoyl-CoA hydratase / 3-hydroxybutyryl-CoA epimerase / enoyl-CoA isomerase: fadB.
  (R)-3-Hydroxybutanoyl-CoA <=> Crotonoyl-CoA. (R)-3-Hydroxybutanoyl-CoA <=> Crotonoyl-CoA + H2O (R03027, EC 4.2.1.55). Catalysed by 3-hydroxybutyryl-CoA dehydratase: PSCI_3093.
  (R)-3-Hydroxybutanoyl-CoA <=> Poly-beta-hydroxybutyrate. n (R)-3-Hydroxybutanoyl-CoA <=> Poly-beta-hydroxybutyrate + n CoA (R04254, EC 2.3.1.304). Catalysed by poly[(R)-3-hydroxyalkanoate] polymerase subunit PhaC: PSCI_2218, PSCI_2220.
  2-Hydroxyglutarate <=> 2-Hydroxyglutaryl-CoA. Acetyl-CoA + 2-Hydroxyglutarate <=> Acetate + 2-Hydroxyglutaryl-CoA (R04000, EC 2.8.3.12). Catalysed by glutaconate CoA-transferase, subunit A: catI (PSCI_2948); glutaconate CoA-transferase, subunit B: PSCI_2949.
  Succinyl-CoA <=> Succinate. Succinyl-CoA + Acetate <=> Acetyl-CoA + Succinate (R10343, EC 2.8.3.18). Catalysed by succinyl-CoA:acetate CoA-transferase: PSCI_1875.
  meso-2,3-Butanediol <=> (R)-Acetoin. meso-2,3-Butanediol + NAD+ <=> (R)-Acetoin + NADH + H+ (R10505, EC 1.1.1.-). Catalysed by meso-butanediol dehydrogenase / (S,S)-butanediol dehydrogenase / diacetyl reductase: ucpA.

Compounds on the reference map, across all species
Pyruvate; Acetyl-CoA; L-Glutamate; 2-Oxoglutarate; Succinate; Succinyl-CoA; Fumarate; Methanol; Butanoyl-CoA; Acetoacetate; Acetone; Succinate semialdehyde; Butanoic acid; Acetoacetyl-CoA; 4-Aminobutanoate; (S)-3-Hydroxy-3-methylglutaryl-CoA; (R)-Malate; Diacetyl; (R)-Acetoin; Crotonoyl-CoA; 4-Hydroxybutanoic acid; (R)-3-Hydroxybutanoate; (S)-3-Hydroxybutanoyl-CoA; Maleic acid; Butanal; (S)-Acetoin; Propan-2-ol; Vinylacetyl-CoA; Glutaconyl-1-CoA; Butanoylphosphate; 2-Hydroxyglutarate; (R,R)-Butane-2,3-diol; (S,S)-Butane-2,3-diol; 2-Hydroxyglutaryl-CoA; (R)-3-Hydroxybutanoyl-CoA; (R)-3-((R)-3-Hydroxybutanoyloxy)butanoate; (S)-2-Acetolactate; 1-Butanol; Poly-beta-hydroxybutyrate; 3-Butynoate; 3-Butyn-1-al; 3-Butyn-1-ol; 4-Hydroxybutyryl-CoA; Methyl acetate; meso-2,3-Butanediol; Propane; Butane

Related pathways
  Glycolysis / Gluconeogenesis; Citrate cycle (TCA cycle); Alanine, aspartate and glutamate metabolism; Arginine and proline metabolism; Pyruvate metabolism; Vitamin B6 metabolism
